Pathway: Protein export - Thiothrix lacustris
KEGG pathway tlc03060
Organism: Thiothrix lacustris (Prokaryotes > Bacteria > other Gammaproteobacteria > Thiothrix)
Genes are placed on KEGG's reference pathway by orthology. The organism may not use every step.
Class: Genetic Information Processing > Folding, sorting and degradation

The protein export is the active transport of proteins from the cytoplasm to the exterior of the cell, or to the periplasmic compartment in Gram-negative bacteria. The sec dependent pathway is the general protein export system that transports newly synthesized proteins into or across the cell membrane. The translocation channel is formed from a conserved trimeric membrane protein complex, called the Sec61/SecY complex. The twin-arginine translocation (Tat) pathway is another protein transport system that transports folded proteins in bacteria, archaea, and chloroplasts. Many Tat systems comprise three functionally different membrane proteins, TatA, TatB, and TatC, but TatA and TatE seem to have overlapping functions, with TatA having by far the more important role.

Genes:
- secY (RCF98_12425): preprotein translocase subunit SecY [K03076]
- secE (RCF98_12260): preprotein translocase subunit SecE [K03073]
- secG (RCF98_13500): preprotein translocase subunit SecG [K03075]
- secD (RCF98_16860): protein translocase subunit SecD [K03072]
- secF (RCF98_16855): protein translocase subunit SecF [K03074]
- yajC (RCF98_16865): preprotein translocase subunit YajC [K03210]
- yidC (RCF98_08780): membrane protein insertase YidC [K03217]
- secA (RCF98_12965): preprotein translocase subunit SecA [K03070; EC 7.4.2.8]
- secB (RCF98_10285): protein-export chaperone SecB [K03071]
- ffh (RCF98_13005): signal recognition particle protein [K03106; EC 3.6.5.4]
- ftsY (RCF98_06015): signal recognition particle-docking protein FtsY [K03110]
- tatA (RCF98_07310): twin-arginine translocase TatA/TatE family subunit [K03116]
- tatB (RCF98_07315): Sec-independent protein translocase protein TatB [K03117]
- tatC (RCF98_07320): twin-arginine translocase subunit TatC [K03118]
- lepB (RCF98_02110): signal peptidase I [K03100; EC 3.4.21.89]
- lepB (RCF98_04510): signal peptidase I [K03100; EC 3.4.21.89]
- lepB (RCF98_14505): signal peptidase I [K03100; EC 3.4.21.89]
- lspA (RCF98_10985): signal peptidase II [K03101; EC 3.4.23.36]
